Organism: Taibaiella soli. Proteins placed by automatic annotation (unreviewed entries).

Member: alpha,alpha-trehalose-phosphate synthase (UDP-forming) (EC 2.4.1.15). Genes: DN068_14690 (A0A2W2AWU6)
  D-glucose 6-phosphate + UDP-alpha-D-glucose = alpha,alpha-trehalose 6-phosphate + UDP + H(+) [RHEA:18889]

Pathway: trehalose biosynthesis (glycan biosynthesis) in Taibaiella soli.
